EMBL GEMs Vibrio scophthalmi VS 12: Cofactor and Prosthetic Group Biosynthesis
Organism: Vibrio scophthalmi VS 12
159 reactions and 150 genes.
The model file names no subsystems; reactions are grouped by the subsystem or pathway that their identifiers have in BiGG, VMH, KEGG or MetaCyc, so a group may be only a fragment of its pathway.

1. 4-amino-4-deoxychorismate synthase, EC 2.6.1.85
   Chorismate + L-Glutamine => 4-amino-4-deoxychorismate + L-Glutamate  (cytosol)
   Genes: WP_065429740.1 and WP_065430492.1

2. 4-aminobenzoate synthase, EC 4.1.3.38
   4-amino-4-deoxychorismate => 4-Aminobenzoate + H+ + Pyruvate  (cytosol)
   Genes: WP_065430093.1 or WP_065430094.1

3. Dihydropteroate synthase, EC 2.5.1.15
   4-Aminobenzoate + 6-hydroxymethyl-dihydropterin pyrophosphate => Dihydropteroate + Diphosphate  (cytosol)
   Genes: WP_038219401.1

4. Dihydrofolate synthase, EC 6.3.2.17
   ATP + Dihydropteroate + L-Glutamate => ADP + 7,8-Dihydrofolate + H+ + Phosphate  (cytosol)
   Genes: folC

5. Dihydrofolate reductase, EC 1.5.1.3
   7,8-Dihydrofolate + H+ + NADPH <=> NADP+ + 5,6,7,8-Tetrahydrofolate  (cytosol)
   Genes: WP_065429802.1 or WP_065431325.1

6. 1-deoxy-D-xylulose 5-phosphate synthase, EC 2.2.1.7
   Glyceraldehyde 3-phosphate + H+ + Pyruvate => CO2 + 1-deoxy-D-xylulose 5-phosphate  (cytosol)
   Genes: dxs

7. 1-deoxy-D-xylulose reductoisomerase, EC 1.1.1.267
   1-deoxy-D-xylulose 5-phosphate + H+ + NADPH => 2-C-methyl-D-erythritol 4-phosphate + NADP+  (cytosol)
   Genes: WP_065429900.1

8. 2-C-methyl-D-erythritol 4-phosphate cytidylyltransferase, EC 2.7.7.60
   2-C-methyl-D-erythritol 4-phosphate + CTP + H+ => 4-(cytidine 5'-diphospho)-2-C-methyl-D-erythritol + Diphosphate  (cytosol)
   Genes: ispD

9. 4-(cytidine 5'-diphospho)-2-C-methyl-D-erythritol kinase, EC 2.7.1.148
   4-(cytidine 5'-diphospho)-2-C-methyl-D-erythritol + ATP => 2-phospho-4-(cytidine 5'-diphospho)-2-C-methyl-D-erythritol + ADP + H+  (cytosol)
   Genes: WP_065429966.1

10. 2-C-methyl-D-erythritol 2,4-cyclodiphosphate synthase, EC 4.6.1.12
   2-phospho-4-(cytidine 5'-diphospho)-2-C-methyl-D-erythritol => 2-C-methyl-D-erythritol 2,4-cyclodiphosphate + CMP  (cytosol)
   Genes: WP_065430961.1

11. 2C-methyl-D-erythritol 2,4 cyclodiphosphate dehydratase
   2-C-methyl-D-erythritol 2,4-cyclodiphosphate + NADH => 1-hydroxy-2-methyl-2-(E)-butenyl 4-diphosphate + H2O + NAD+  (cytosol)
   Genes: ispG

12. 1-hydroxy-2-methyl-2-(E)-butenyl 4-diphosphate reductase (dmpp), EC 1.17.1.2
   H+ + 1-hydroxy-2-methyl-2-(E)-butenyl 4-diphosphate + NADH => Dimethylallyl diphosphate + H2O + NAD+  (cytosol)
   Genes: rpsA or WP_009385656.1

13. Dimethylallyltranstransferase, EC 2.5.1.1
   Dimethylallyl diphosphate + Isopentenyl diphosphate => Geranyl diphosphate + Diphosphate  (cytosol)
   Genes: ispA

14. Geranyltranstransferase, EC 2.5.1.10
   Geranyl diphosphate + Isopentenyl diphosphate => Farnesyl diphosphate + Diphosphate  (cytosol)
   Genes: ispA

15. Heme O synthase, EC 2.5.1.-
   Farnesyl diphosphate + H2O + Protoheme => Heme O + Diphosphate  (cytosol)
   Genes: WP_065431942.1

16. Octaprenyl pyrophosphate synthase, EC 2.5.1.90
   Farnesyl diphosphate + 5 Isopentenyl diphosphate => All-trans-Octaprenyl diphosphate + 5 Diphosphate  (cytosol)
   Genes: WP_065429800.1

17. 1,4-dihydroxy-2-naphthoate octaprenyltransferase
   1,4-Dihydroxy-2-naphthoate + All-trans-Octaprenyl diphosphate => 2-Demethylmenaquinone 8 + CO2 + H+ + Diphosphate  (cytosol)
   Genes: WP_065431129.1

18. S-adenosylmethione:2-demethylmenaquinone methyltransferase
   2-Demethylmenaquinone 8 + S-Adenosyl-L-methionine => S-Adenosyl-L-homocysteine + H+ + Menaquinone 8  (cytosol)
   Genes: ubiE or rraA

19. L-aspartate oxidase
   L-Aspartate + Menaquinone 8 => H+ + Iminoaspartate + Menaquinol 8  (cytosol)
   Genes: nadB

20. Quinolinate synthase, EC 2.5.1.72
   Dihydroxyacetone phosphate + Iminoaspartate => 2 H2O + Phosphate + Quinolinate  (cytosol)
   Genes: nadA

21. Nicotinate-nucleotide diphosphorylase (carboxylating), EC 2.4.2.19
   2 H+ + 5-Phospho-alpha-D-ribose 1-diphosphate + Quinolinate => CO2 + Nicotinate D-ribonucleotide + Diphosphate  (cytosol)
   Genes: nadC

22. 1,4-dihydroxy-2-naphthoate octaprenyltransferase, EC 2.5.1.74
   1,4-Dihydroxy-2-naphthoate + H+ + All-trans-Octaprenyl diphosphate => 2-Demethylmenaquinol 8 + CO2 + Diphosphate  (cytosol)
   Genes: WP_065431129.1

23. S-adenosylmethione:2-demthylmenaquinole methyltransferase (menaquinone 8), EC 2.1.1.163
   2-Demethylmenaquinol 8 + S-Adenosyl-L-methionine => S-Adenosyl-L-homocysteine + H+ + Menaquinol 8  (cytosol)
   Genes: ubiE or WP_065430862.1

24. Hydroxybenzoate octaprenyltransferase, EC 2.5.1.39
   4-Hydroxybenzoate + All-trans-Octaprenyl diphosphate => 3-Octaprenyl-4-hydroxybenzoate + Diphosphate  (cytosol)
   Genes: ubiA

25. Octaprenyl-hydroxybenzoate decarboxylase, EC 4.1.1.98
   3-Octaprenyl-4-hydroxybenzoate + H+ => 2-Octaprenylphenol + CO2  (cytosol)
   Genes: WP_065429539.1

26. 2-Octaprenylphenol hydroxylase
   2-Octaprenylphenol + 0.5 O2 => 2-Octaprenyl-6-hydroxyphenol  (cytosol)
   Genes: ubiB

27. Undecaprenyl diphosphate synthase, EC 2.5.1, 2.5.1.31, 2.5.1.
   Farnesyl diphosphate + 8 Isopentenyl diphosphate => 8 Diphosphate + Undecaprenyl diphosphate  (cytosol)
   Genes: uppS

28. 1-hydroxy-2-methyl-2-(E)-butenyl 4-diphosphate reductase (ipdp), EC 1.17.1.2
   H+ + 1-hydroxy-2-methyl-2-(E)-butenyl 4-diphosphate + NADH => H2O + Isopentenyl diphosphate + NAD+  (cytosol)
   Genes: rpsA or WP_009385656.1

29. 2C-methyl-D-erythritol 2,4 cyclodiphosphate dehydratase
   2-C-methyl-D-erythritol 2,4-cyclodiphosphate + 2 Flavodoxin reduced + H+ => 2 Flavodoxin semi oxidized + 1-hydroxy-2-methyl-2-(E)-butenyl 4-diphosphate + H2O  (cytosol)
   Genes: (ispG and fldA) or (ispG and fldB)

30. Pyridoxine 5'-phosphate synthase
   1-deoxy-D-xylulose 5-phosphate + NAD+ + O-Phospho-4-hydroxy-L-threonine => CO2 + H+ + 2 H2O + NADH + Pyridoxine 5'-phosphate + Phosphate  (cytosol)
   Genes: pdxJ and pdxA

31. Pyridoxine 5'-phosphate oxidase, EC 1.4.3.5
   O2 + Pyridoxine 5'-phosphate => Hydrogen peroxide + Pyridoxal 5'-phosphate  (cytosol)
   Genes: WP_065431502.1

32. D-alanine transaminase
   D-Alanine + Pyridoxal 5'-phosphate => Pyridoxamine 5'-phosphate + Pyruvate  (cytosol)
   Genes: WP_009387634.1 or WP_065431545.1 or (WP_009387634.1 and WP_065431545.1)

33. Pyridoxamine 5'-phosphate oxidase, EC 1.4.3.5
   H2O + O2 + Pyridoxamine 5'-phosphate => Hydrogen peroxide + Ammonium + Pyridoxal 5'-phosphate  (cytosol)
   Genes: WP_065431502.1

34. Alanine transaminase
   L-Alanine + Pyridoxal 5'-phosphate => Pyridoxamine 5'-phosphate + Pyruvate  (cytosol)
   Genes: WP_009387634.1 or WP_065431545.1 or (WP_009387634.1 and WP_065431545.1)

35. Pyridoxal 5-phosphate phosphatase, EC 3.1.3.74
   H2O + Pyridoxal 5'-phosphate => Phosphate + Pyridoxal  (cytosol)
   Genes: WP_005600037.1 or WP_009386217.1 or WP_083181442.1

36. Pyridoxal kinase, EC 2.7.1.35
   ATP + Pyridoxal => ADP + H+ + Pyridoxal 5'-phosphate  (cytosol)
   Genes: WP_009386217.1

37. Pyridoxine 5-phosphate phosphatase, EC 3.1.3.74
   H2O + Pyridoxine 5'-phosphate => Phosphate + Pyridoxine  (cytosol)
   Genes: WP_009386217.1 or WP_083181442.1

38. Pyridoxine kinase, EC 2.7.1.35
   ATP + Pyridoxine => ADP + H+ + Pyridoxine 5'-phosphate  (cytosol)
   Genes: WP_009386217.1

39. Thiazole phosphate synthesis
   ATP + L-Cysteine + 1-deoxy-D-xylulose 5-phosphate + L-Tyrosine => 4-Methyl-5-(2-phosphoethyl)-thiazole + L-Alanine + AMP + CO2 + H+ + H2O + Diphosphate + 4-Hydroxy-benzyl alcohol  (cytosol)
   Genes: WP_065429894.1 or (RJD38_RS09695 and thiI and WP_009386794.1 and thiH and WP_065429584.1) or (RJD38_RS09645 and thiI and WP_009386794.1 and thiS and thiH and WP_065429584.1)

40. Thiamine-phosphate diphosphorylase, EC 2.5.1.3
   2-Methyl-4-amino-5-hydroxymethylpyrimidine diphosphate + 4-Methyl-5-(2-phosphoethyl)-thiazole + H+ => Diphosphate + Thiamin monophosphate  (cytosol)
   Genes: WP_065429585.1 or WP_065431328.1

41. Thiamine-phosphate kinase, EC 2.7.4.16
   ATP + Thiamin monophosphate => ADP + Thiamine diphosphate  (cytosol)
   Genes: thiI or WP_065429894.1

42. 2-oxoglutarate decarboxylase, EC 4.1.1.71
   2-Oxoglutarate + H+ + Thiamine diphosphate => CO2 + Succinate semialdehyde-thiamin diphosphate anion  (cytosol)
   Genes: WP_065430118.1

43. 2-succinyl-6-hydroxy-2,4-cyclohexadiene 1-carboxylate synthase
   Isochorismate + Succinate semialdehyde-thiamin diphosphate anion => 2-Succinyl-6-hydroxy-2,4-cyclohexadiene-1-carboxylate + Pyruvate + Thiamine diphosphate  (cytosol)
   Genes: WP_065430118.1

44. O-succinylbenzoate-CoA synthase, EC 4.2.1.113
   2-Succinyl-6-hydroxy-2,4-cyclohexadiene-1-carboxylate => H2O + O-Succinylbenzoate  (cytosol)
   Genes: WP_065431078.1

45. O-succinylbenzoate-CoA ligase, EC 6.2.1.26
   ATP + CoA + O-Succinylbenzoate => AMP + Diphosphate + O-Succinylbenzoyl-CoA  (cytosol)
   Genes: WP_065430120.1

46. 1,4-dihydroxy-2-napthoyl-CoA synthase
   H+ + O-Succinylbenzoyl-CoA => 1,4-dihydroxy-2-napthoyl-CoA + H2O  (cytosol)
   Genes: menB

47. 1,4-dihydroxy-2-napthoyl-CoA thioesterase
   1,4-dihydroxy-2-napthoyl-CoA + H2O => CoA + 1,4-Dihydroxy-2-naphthoate + H+  (cytosol)
   Genes: WP_065430642.1

48. Naphthoate synthase, EC 4.1.3.36
   O-Succinylbenzoyl-CoA => CoA + 1,4-Dihydroxy-2-naphthoate  (cytosol)
   Genes: menB or WP_065431988.1

49. Thiamin pyrophosphatase, EC 3.6.1.15
   H2O + Thiamine diphosphate => H+ + Phosphate + Thiamin monophosphate  (cytosol)
   Genes: WP_065430345.1

50. Thiazole phosphate synthesis
   ATP + Dehydroglycine + 1-deoxy-D-xylulose 5-phosphate + H+ + IscS with bound sulfur + NADPH => 4-Methyl-5-(2-phosphoethyl)-thiazole + AMP + CO2 + 2 H2O + IscS sulfur acceptor protein + NADP+ + Diphosphate  (cytosol)
   Genes: RJD38_RS09645 and thiI and thiS and thiH and WP_065429584.1

51. ISC Cysteine desulfuration
   L-Cysteine + IscS sulfur acceptor protein => L-Alanine + IscS with bound sulfur  (cytosol)
   Genes: RJD38_RS09645

52. ISC [2Fe-2S] regeneration
   [2Fe-1S] desulfurated iron-sulfur cluster + IscS with bound sulfur + IscU scaffold protein => 4 H+ + IscS sulfur acceptor protein + IscU with bound [2Fe-2S] cluster  (cytosol)
   Genes: iscU and RJD38_RS09645

53. ISC [2Fe-2S] Synthesis II
   FADH2 + 2 Fe2+ + 2 IscS with bound sulfur + IscU with bound [2Fe-2S] cluster => FAD + 6 H+ + 2 IscS sulfur acceptor protein + IscU with two bound [2Fe-2S] clusters  (cytosol)
   Genes: iscU and RJD38_RS09645 and WP_009384181.1

54. ISC [4Fe-4S] Reduction
   FADH2 + 2 H+ + IscU with two bound [2Fe-2S] clusters => FAD + IscU with bound [4Fe-4S] cluster  (cytosol)
   Genes: iscU

55. ISC [4Fe-4S] Transfer
   4 H+ + IscU with bound [4Fe-4S] cluster => [4Fe-4S] iron-sulfur cluster + IscU scaffold protein  (cytosol)
   Genes: iscA and iscU

56. Lipoate synthase
   [4Fe-4S] iron-sulfur cluster + 2 S-Adenosyl-L-methionine + H+ + NAD+ + Octanoate (protein bound) => [2Fe-2S] iron-sulfur cluster + 2 5'-Deoxyadenosine + 2 Fe2+ + Lipoate (protein bound) + 2 L-Methionine + NADH  (cytosol)
   Genes: WP_065429925.1

57. Biotin synthase
   [2Fe-2S] iron-sulfur cluster + S-Adenosyl-L-methionine + Dethiobiotin => [2Fe-1S] desulfurated iron-sulfur cluster + Biotin + 5'-Deoxyadenosine + H+ + L-Methionine  (cytosol)
   Genes: WP_005599550.1

58. Biotin synthase, EC 2.8.1.6
   Dethiobiotin + 2 Sulfur <=> Biotin + Hydrogen sulfide  (cytosol)

59. 5'-deoxyadenosine nuclosidase
   5'-Deoxyadenosine + H2O => 5'-deoxyribose + Adenine  (cytosol)
   Genes: WP_065430874.1

60. Ferrochelatase, EC 4.99.1.1
   Fe2+ + Protoporphyrin => 2 H+ + Protoheme  (cytosol)
   Genes: WP_065429949.1

61. Sirohydrochlorin ferrochelatase, EC 4.99.1.4
   Fe2+ + Sirohydrochlorin => 3 H+ + Siroheme  (cytosol)
   Genes: WP_005594487.1 or WP_005597076.1

62. ISC [2Fe-2S] Transfer
   4 H+ + IscU with bound [2Fe-2S] cluster => [2Fe-2S] iron-sulfur cluster + IscU scaffold protein  (cytosol)
   Genes: iscA and iscU

63. MoaD sulfuration (nadh, assumed)
   IscS with bound sulfur + MoaD Protein with bound AMP + NADH => AMP + IscS sulfur acceptor protein + MoaD Protein with thiocarboxylate + NAD+  (cytosol)
   Genes: RJD38_RS09645 and WP_065430004.1

64. Molybdopterin synthase
   Cyclic pyranopterin monophosphate + Cu2+ + 2 MoaD Protein with thiocarboxylate => 5 H+ + 2 MoaD Protein with carboxylate + Molybdopterin  (cytosol)
   Genes: moaE and WP_065430004.1

65. Molybdopterin synthase sulfurylase
   ATP + H+ + MoaD Protein with carboxylate => MoaD Protein with bound AMP + Diphosphate  (cytosol)
   Genes: WP_065431673.1

66. Molybdopterin adenylyltransferase, EC 2.7.7.75
   ATP + H+ + Molybdopterin => Adenylated molybdopterin + Diphosphate  (cytosol)
   Genes: moaB

67. Bis-molybdenum cofactor synthase
   Molybdenum cofactor + Adenylated molybdopterin => AMP + Bis-molybdenum cofactor + Cu2+  (cytosol)
   Genes: WP_065431674.1

68. Bis-molybdopterin guanine dinucleotide synthase (single GDP)
   Bis-molybdenum cofactor + GTP + H+ => Bis-molybdopterin mono-guanine dinucleotide + Diphosphate  (cytosol)
   Genes: mobA or WP_009385322.1

69. Bis-molybdopterin guanine dinucleotide synthase
   Bis-molybdopterin mono-guanine dinucleotide + GTP + H+ => Bis-molybdopterin guanine dinucleotide + Diphosphate  (cytosol)
   Genes: mobA or WP_009385322.1

70. Molybdenum cofactor synthase
   2 H+ + Molybdate + Adenylated molybdopterin => AMP + Cu2+ + H2O + Molybdenum cofactor  (cytosol)
   Genes: WP_065431674.1

71. Gamma-glutamylcysteine synthetase, EC 6.3.2.2
   ATP + L-Cysteine + L-Glutamate => ADP + Gamma-L-Glutamyl-L-cysteine + H+ + Phosphate  (cytosol)
   Genes: WP_065430947.1

72. Glutathione synthetase, EC 6.3.2.3
   ATP + Gamma-L-Glutamyl-L-cysteine + Glycine => ADP + Reduced glutathione + H+ + Phosphate  (cytosol)
   Genes: WP_065430996.1 or WP_065431196.1

73. Formaldehyde glutathione ligase (spontaneous), EC 4.4.1.22
   Formaldehyde + Reduced glutathione <=> Hydroxymethylglutathione  (cytosol)
   Genes: none (spontaneous)

74. Formaldehyde dehydrogenase, EC 1.1.1, 1.1.1.284
   Hydroxymethylglutathione + NAD+ <=> S-Formylglutathione + H+ + NADH  (cytosol)
   Genes: RJD38_RS15535

75. S-Formylglutathione hydralase, EC 3.1.2.12
   S-Formylglutathione + H2O => Formate + Reduced glutathione + H+  (cytosol)
   Genes: WP_065431997.1

76. Glutathione oxidoreductase, EC 1.8.1.7
   Oxidized glutathione + H+ + NADPH <=> 2 Reduced glutathione + NADP+  (cytosol)
   Genes: gorA

77. Glutamyl-tRNA synthetase, EC 6.1.1.24
   ATP + L-Glutamate + TRNA (Glu) => AMP + L-Glutamyl-tRNA(Glu) + Diphosphate  (cytosol)
   Genes: WP_065429952.1

78. Glutamyl-tRNA reductase, EC 1.2.1.70
   L-Glutamyl-tRNA(Glu) + H+ + NADPH => L-Glutamate 1-semialdehyde + NADP+ + TRNA (Glu)  (cytosol)
   Genes: hemA

79. Glutamate-1-semialdehyde aminotransferase, EC 5.4.3.8
   L-Glutamate 1-semialdehyde <=> 5-Amino-4-oxopentanoate  (cytosol)
   Genes: hemL

80. Porphobilinogen synthase, EC 4.2.1.24
   2 5-Amino-4-oxopentanoate => H+ + 2 H2O + Porphobilinogen  (cytosol)
   Genes: hemB

81. Hydroxymethylbilane synthase, EC 4.3.1.8
   H2O + 4 Porphobilinogen => Hydroxymethylbilane + 4 Ammonium  (cytosol)
   Genes: hemC

82. Uroporphyrinogen-III synthase, EC 4.2.1.75
   Hydroxymethylbilane => H2O + Uroporphyrinogen III  (cytosol)
   Genes: WP_065429533.1

83. Uroporphyrinogen methyltransferase, EC 2.1.1.107
   2 S-Adenosyl-L-methionine + Uroporphyrinogen III => 2 S-Adenosyl-L-homocysteine + Dihydrosirohydrochlorin + H+  (cytosol)
   Genes: WP_005594487.1 or WP_005597076.1 or WP_065429534.1

84. Sirohydrochlorin dehydrogenase (NAD), EC 1.3.1.76
   Dihydrosirohydrochlorin + NAD+ => H+ + NADH + Sirohydrochlorin  (cytosol)
   Genes: WP_005594487.1 or WP_005597076.1

85. Uroporphyrinogen decarboxylase (uroporphyrinogen III), EC 4.1.1.37
   4 H+ + Uroporphyrinogen III => 4 CO2 + Coproporphyrinogen III  (cytosol)
   Genes: hemE

86. Coproporphyrinogen oxidase (O2 required), EC 1.3.3.3
   Coproporphyrinogen III + 2 H+ + O2 => 2 CO2 + 2 H2O + Protoporphyrinogen IX  (cytosol)
   Genes: WP_009386326.1 or WP_065430067.1

87. Protoporphyrinogen oxidase (aerobic), EC 1.3.3.4
   1.5 O2 + Protoporphyrinogen IX => 3 H2O + Protoporphyrin  (cytosol)
   Genes: hemG or WP_065429968.1

88. Protoporphyrinogen oxidase (anaerobic), EC 1.3.3.4
   3 Fumarate + Protoporphyrinogen IX => Protoporphyrin + 3 Succinate  (cytosol)
   Genes: hemG

89. Oxygen Independent coproporphyrinogen-III oxidase, EC 1.3.99.22
   2 S-Adenosyl-L-methionine + Coproporphyrinogen III => 2 CO2 + 2 5'-Deoxyadenosine + 2 L-Methionine + Protoporphyrinogen IX  (cytosol)
   Genes: WP_005595543.1 or WP_065429766.1

90. O-Phospho-4-hydroxy-L-threonine:2-oxoglutarate aminotransferase, EC 2.6.1.52
   L-Glutamate + 2-Oxo-3-hydroxy-4-phosphobutanoate <=> 2-Oxoglutarate + O-Phospho-4-hydroxy-L-threonine  (cytosol)
   Genes: serC

91. 2-succinyl-5-enolpyruvyl-6-hydroxy-3-cyclohexene-1-carboxylate synthase, EC 2.2.1.9
   2-Oxoglutarate + H+ + Isochorismate => 2-succinyl-5-enolpyruvyl-6-hydroxy-3-cyclohexene-1-carboxylate + CO2  (cytosol)
   Genes: WP_065430118.1

92. 2-succinyl-6-hydroxy-2,4-cyclohexadiene 1-carboxylate synthase, EC 4.2.99.20
   2-succinyl-5-enolpyruvyl-6-hydroxy-3-cyclohexene-1-carboxylate => 2-Succinyl-6-hydroxy-2,4-cyclohexadiene-1-carboxylate + Pyruvate  (cytosol)
   Genes: WP_065430119.1

93. 4-Hydroxy-L-threonine synthase, EC 4.2.3.1
   H2O + O-Phospho-4-hydroxy-L-threonine => 4-Hydroxy-L-threonine + Phosphate  (cytosol)
   Genes: WP_065430876.1

94. 4-Hydroxy-L-threonine kinase, EC 2.7.1
   4-Hydroxy-L-threonine + ATP => ADP + H+ + O-Phospho-4-hydroxy-L-threonine  (cytosol)
   Genes: thrB

95. 4-amino-2-methyl-5-phosphomethylpyrimidine synthetase
   5-amino-1-(5-phospho-D-ribosyl)imidazole + H2O => 4-Amino-2-methyl-5-phosphomethylpyrimidine + 2 Formate + 4 H+  (cytosol)
   Genes: WP_065429586.1

96. Phosphomethylpyrimidine kinase, EC 2.7.4.7
   4-Amino-2-methyl-5-phosphomethylpyrimidine + ATP => 2-Methyl-4-amino-5-hydroxymethylpyrimidine diphosphate + ADP  (cytosol)
   Genes: WP_065431328.1

97. 2-Methyl-4-amino-5-hydroxymethylpyrimidine diphosphatase
   2-Methyl-4-amino-5-hydroxymethylpyrimidine diphosphate + H2O => 4-Amino-2-methyl-5-phosphomethylpyrimidine + H+ + Phosphate  (cytosol)
   Genes: WP_065430345.1

98. 4-amino-2-methyl-5-phosphomethylpyrimidine synthetase
   5-amino-1-(5-phospho-D-ribosyl)imidazole + H2O + NAD+ => 4-Amino-2-methyl-5-phosphomethylpyrimidine + 2 Formate + 3 H+ + NADH  (cytosol)
   Genes: WP_065429586.1

99. Aspartate 1-decarboxylase, EC 4.1.1.15
   L-Aspartate + H+ => Beta-Alanine + CO2  (cytosol)
   Genes: panP

100. Pantothenate synthase, EC 6.3.2.1
   Beta-Alanine + ATP + (R)-Pantoate => AMP + H+ + (R)-Pantothenate + Diphosphate  (cytosol)
   Genes: WP_065429819.1

101. Pantothenate kinase, EC 2.7.1.33
   ATP + (R)-Pantothenate => D-4'-Phosphopantothenate + ADP + H+  (cytosol)
   Genes: coaA

102. Phosphopantothenate-cysteine ligase, EC 6.3.2.5
   D-4'-Phosphopantothenate + CTP + L-Cysteine => N-((R)-4-Phosphopantothenoyl)-L-cysteine + CMP + H+ + Diphosphate  (cytosol)
   Genes: WP_065429650.1

103. Phosphopantothenoylcysteine decarboxylase, EC 4.1.1.36
   N-((R)-4-Phosphopantothenoyl)-L-cysteine + H+ => CO2 + Pantetheine 4'-phosphate  (cytosol)
   Genes: WP_065429650.1

104. Pantetheine-phosphate adenylyltransferase, EC 2.7.7.3
   ATP + H+ + Pantetheine 4'-phosphate => Dephospho-CoA + Diphosphate  (cytosol)
   Genes: WP_065429654.1

105. Dephospho-CoA kinase, EC 2.7.1.24
   ATP + Dephospho-CoA => ADP + CoA + H+  (cytosol)
   Genes: coaE

106. L-aspartate oxidase
   L-Aspartate + Ubiquinone-8 => H+ + Iminoaspartate + Ubiquinol-8  (cytosol)
   Genes: nadB

107. L-aspartate oxidase, EC 1.5.99
   L-Aspartate + Fumarate => H+ + Iminoaspartate + Succinate  (cytosol)
   Genes: nadB

108. L-aspartate oxidase, EC 1.4.3.16
   L-Aspartate + O2 => H+ + Hydrogen peroxide + Iminoaspartate  (cytosol)
   Genes: nadB

109. Biotin synthase (ala-L producing)
   L-Cysteine + Dethiobiotin => L-Alanine + Biotin + 2 H+  (cytosol)
   Genes: WP_005599550.1

110. Biotin synthase, EC 2.8.1.6
   S-Adenosyl-L-methionine + Dethiobiotin + Sulfur => Biotin + 5'-Deoxyadenosine + H+ + L-Methionine  (cytosol)
   Genes: WP_005599550.1

111. Cobinamide adenyltransferase, EC 2.5.1.17
   ATP + Cobinamide + H+ <=> Adenosyl cobinamide + Inorganic triphosphate  (cytosol)
   Genes: WP_065430008.1

112. Cob(I)alamin adenosyltransferase, EC 2.5.1.17
   ATP + Cob(I)alamin + H+ <=> Adenosylcobalamin + Inorganic triphosphate  (cytosol)
   Genes: WP_065430008.1

113. Cobinamide adenyltransferase
   ATP + Cobinamide + H2O => Adenosyl cobinamide + Phosphate + Diphosphate  (cytosol)
   Genes: WP_065430008.1

114. Cob(I)alamin adenosyltransferase, EC 2.5.1.17
   ATP + Cob(I)alamin + H2O => Adenosylcobalamin + Phosphate + Diphosphate  (cytosol)
   Genes: WP_065430008.1

115. Chorismate pyruvate lyase, EC 4.1.3.40
   Chorismate => 4-Hydroxybenzoate + Pyruvate  (cytosol)
   Genes: RJD38_RS05550

116. Cyclic pyranopterin monophosphate synthase, EC 4.1.99.18
   GTP + H2O => Cyclic pyranopterin monophosphate + Diphosphate  (cytosol)
   Genes: moaC and moaA

117. 3,4-Dihydroxy-2-butanone-4-phosphate synthase, EC 4.1.99.12
   D-Ribulose 5-phosphate => 3,4-dihydroxy-2-butanone 4-phosphate + Formate + H+  (cytosol)
   Genes: ribBA or WP_065430399.1 or WP_065431103.1

118. Riboflavin synthase, EC 2.5.1.78
   4-(1-D-Ribitylamino)-5-aminouracil + 3,4-dihydroxy-2-butanone 4-phosphate => 6,7-Dimethyl-8-(1-D-ribityl)lumazine + 2 H2O + Phosphate  (cytosol)
   Genes: ribH or WP_065430393.1

119. Riboflavin synthase, EC 2.5.1.9
   2 6,7-Dimethyl-8-(1-D-ribityl)lumazine => 4-(1-D-Ribitylamino)-5-aminouracil + Riboflavin  (cytosol)
   Genes: ribH or RJD38_RS09880

120. Flavin reductase, EC 1.5.1.41
   H+ + NADPH + Riboflavin => NADP+ + Reduced riboflavin  (cytosol)
   Genes: WP_005594573.1 or (WP_065429756.1 and WP_065429757.1)

121. Flavin reductase (NAD), EC 1.5.1.41
   H+ + NADH + Riboflavin => NAD+ + Reduced riboflavin  (cytosol)
   Genes: WP_005594573.1

122. Riboflavin kinase, EC 2.7.1.26
   ATP + Riboflavin => ADP + FMN + H+  (cytosol)
   Genes: ribF

123. FMN adenylyltransferase, EC 2.7.7.2
   ATP + FMN + H+ => FAD + Diphosphate  (cytosol)
   Genes: ribF

124. FMN reductase, EC 1.5.1.42
   FMN + H+ + NADH => Reduced FMN + NAD+  (cytosol)
   Genes: WP_005594573.1 or WP_065432000.1

125. FMN reductase, EC 1.5.1.39
   FMN + H+ + NADPH => Reduced FMN + NADP+  (cytosol)
   Genes: WP_005594573.1 or (WP_065429756.1 and WP_065429757.1)

126. Erythrose 4-phosphate dehydrogenase, EC 1.2.1.72
   D-Erythrose 4-phosphate + H2O + NAD+ <=> 4-Phospho-D-erythronate + 2 H+ + NADH  (cytosol)
   Genes: gap or WP_065429527.1 or WP_065430992.1

127. Erythronate 4-phosphate (4per) dehydrogenase, EC 1.1.1.290
   4-Phospho-D-erythronate + NAD+ <=> H+ + NADH + 2-Oxo-3-hydroxy-4-phosphobutanoate  (cytosol)
   Genes: RJD38_RS02105

128. FAD reductase, EC 1.5.1.45
   FAD + H+ + NADH => FADH2 + NAD+  (cytosol)
   Genes: WP_005594573.1

129. FAD reductase, EC 1.5.1.45
   FAD + H+ + NADPH => FADH2 + NADP+  (cytosol)
   Genes: WP_065429756.1 and WP_065429757.1

130. Fe(III) reduction
   FADH2 + 2 Fe3+ => FAD + 2 Fe2+ + 2 H+  (cytosol)
   Genes: WP_005594573.1

131. GDP diphosphokinase, EC 2.7.6.5
   ATP + GDP => AMP + H+ + Guanosine 3',5'-bis(diphosphate)  (cytosol)
   Genes: spoT or WP_065430886.1

132. Guanosine-3',5'-bis(diphosphate) 3'-diphosphatase, EC 3.1.7.2
   H2O + Guanosine 3',5'-bis(diphosphate) => GDP + Diphosphate  (cytosol)
   Genes: spoT

133. GTP cyclohydrolase I, EC 3.5.4.16
   GTP + H2O => 2-Amino-4-hydroxy-6-(erythro-1,2,3-trihydroxypropyl)dihydropteridine triphosphate + Formate + H+  (cytosol)
   Genes: folE

134. Dihydroneopterin triphosphate pyrophosphatase, EC 3.6.1.67
   2-Amino-4-hydroxy-6-(erythro-1,2,3-trihydroxypropyl)dihydropteridine triphosphate + H2O => Dihydroneopterin monophosphate + H+ + Diphosphate  (cytosol)
   Genes: mutT or rppH or recQ or WP_065430371.1

135. Dihydroneopterin monophosphate dephosphorylase, EC 3.6.1.-
   Dihydroneopterin monophosphate + H2O => Dihydroneopterin + Phosphate  (cytosol)
   Genes: rppH or recQ or WP_065430371.1

136. Dihydroneopterin aldolase reversible, EC 4.1.2.25
   Dihydroneopterin <=> 6-hydroxymethyl dihydropterin + Glycolaldehyde  (cytosol)
   Genes: WP_065430963.1

137. 6-hydroxymethyl-dihydropterin pyrophosphokinase, EC 2.7.6.3
   6-hydroxymethyl dihydropterin + ATP => 6-hydroxymethyl-dihydropterin pyrophosphate + AMP + H+  (cytosol)
   Genes: WP_005598095.1 or WP_065429820.1

138. GTP cyclohydrolase II (25drapp), EC 3.5.4.25
   GTP + 3 H2O => 2,5-Diamino-6-(ribosylamino)-4-(3H)-pyrimidinone 5'-phosphate + Formate + 2 H+ + Diphosphate  (cytosol)
   Genes: WP_065431103.1

139. Diaminohydroxyphosphoribosylaminopryrimidine deaminase (25drapp), EC 3.5.4.26
   2,5-Diamino-6-(ribosylamino)-4-(3H)-pyrimidinone 5'-phosphate + H+ + H2O => 5-Amino-6-(5'-phosphoribosylamino)uracil + Ammonium  (cytosol)
   Genes: WP_065429893.1

140. 5-amino-6-(5-phosphoribosylamino)uracil reductase, EC 1.1.1.193
   5-Amino-6-(5'-phosphoribosylamino)uracil + H+ + NADPH => 5-Amino-6-(5'-phosphoribitylamino)uracil + NADP+  (cytosol)
   Genes: WP_065429893.1

141. Pyrimidine phosphatase, EC 3.1.3.-
   5-Amino-6-(5'-phosphoribitylamino)uracil + H2O => 4-(1-D-Ribitylamino)-5-aminouracil + Phosphate  (cytosol)

142. GTP diphosphokinase, EC 2.7.6.5
   ATP + GTP => AMP + Guanosine 3'-diphosphate 5'-triphosphate + H+  (cytosol)
   Genes: WP_065430886.1

143. Guanosine 3'-diphosphate 5'-triphosphate 3'-diphosphatase, EC 3.1.7.2
   Guanosine 3'-diphosphate 5'-triphosphate + H2O => GTP + Diphosphate  (cytosol)
   Genes: spoT

144. Guanosine-5'-triphosphate,3'-diphosphate diphosphatase, EC 3.6.1.40
   Guanosine 3'-diphosphate 5'-triphosphate + H2O => H+ + Phosphate + Guanosine 3',5'-bis(diphosphate)  (cytosol)
   Genes: WP_065429540.1 or WP_065430794.1

145. Hydroxymethylpyrimidine kinase (ATP), EC 2.7.1.49
   4-Amino-5-hydroxymethyl-2-methylpyrimidine + ATP => 4-Amino-2-methyl-5-phosphomethylpyrimidine + ADP + H+  (cytosol)
   Genes: WP_009386217.1 or WP_065429937.1 or WP_065431328.1

146. Isochorismate synthase, EC 5.4.4.2
   Chorismate <=> Isochorismate  (cytosol)
   Genes: WP_065430117.1

147. Lipoyl(octanoyl) transferase
   H+ + Octanoyl-ACP (n-C8:0ACP) => Acyl carrier protein + Octanoate (protein bound)  (cytosol)
   Genes: WP_065429926.1

148. 3-methyl-2-oxobutanoate hydroxymethyltransferase, EC 2.1.2.11
   3-Methyl-2-oxobutanoate + H2O + 5,10-Methylenetetrahydrofolate => 2-Dehydropantoate + 5,6,7,8-Tetrahydrofolate  (cytosol)
   Genes: panB

149. 2-dehydropantoate 2-reductase, EC 1.1.1.169
   2-Dehydropantoate + H+ + NADPH => NADP+ + (R)-Pantoate  (cytosol)
   Genes: ilvC or WP_065429875.1

150. NAD diphosphatase, EC 3.6.1.9
   H2O + NAD+ => AMP + 2 H+ + NMN  (cytosol)
   Genes: WP_065429939.1 or WP_065431026.1

151. Nicotinamide-nucleotide adenylyltransferase, EC 2.7.7.18
   ATP + H+ + NMN => NAD+ + Diphosphate  (cytosol)
   Genes: RJD38_RS15390

152. NAD kinase, EC 2.7.1.23
   ATP + NAD+ => ADP + H+ + NADP+  (cytosol)
   Genes: nadK

153. NAD synthase (nh3), EC 6.3.1.5
   ATP + Deamino-NAD+ + Ammonium => AMP + H+ + NAD+ + Diphosphate  (cytosol)
   Genes: WP_065431979.1

154. Nmn hydrolysis, EC 3.1.3.5
   H2O + NMN => Phosphate + N Ribosylnicotinamide C11H15N2O5  (extracellular space)
   Genes: queD or WP_065429757.1

155. Octanoate non-lipoylated apo domain ligase
   ATP + H+ + Octanoate (n-C8:0) => AMP + Octanoate (protein bound) + Diphosphate  (cytosol)
   Genes: WP_005594113.1

156. Pyridoxamine kinase, EC 2.7.1.35
   ATP + Pyridoxamine => ADP + H+ + Pyridoxamine 5'-phosphate  (cytosol)
   Genes: WP_009386217.1

157. Ribosylnicotinamide kinase, EC 2.7.1.22
   ATP + N Ribosylnicotinamide C11H15N2O5 => ADP + H+ + NMN  (cytosol)

158. Thiamine kinase, EC 2.7.1.89
   ATP + Thiamin => ADP + H+ + Thiamin monophosphate  (cytosol)
   Genes: WP_065430162.1

159. Tyrosine lyase, EC 4.1.99.19
   S-Adenosyl-L-methionine + NADPH + L-Tyrosine => P-Cresol + 5'-Deoxyadenosine + Dehydroglycine + H+ + L-Methionine + NADP+  (cytosol)
   Genes: WP_009386794.1